A KEGG organism pathway
Organism: Monodelphis domestica (gray short-tailed opossum) (Eukaryotes > Animals > Mammals > Didelphimorphia)
The steps and any description are KEGG's general ones. This genome's genes are matched to them by orthology.

Genes:
* 103105417: beta-defensin 11-like [K23125]
* ABCA1 (100013781): ATP binding cassette subfamily [K05641]
* ABCA2 (100017432): ATP binding cassette subfamily [K05642]
* ABCA3 (100013281): ATP binding cassette subfamily
* 100017234: ATP-binding cassette sub-family
* 100026608: ATP-binding cassette sub-family
* 100013411: ATP-binding cassette sub-family
* 100026548: ATP-binding cassette sub-family
* ABCA4 (100032864): ATP binding cassette subfamily [K05644]
* ABCA12 (100014307): ATP binding cassette subfamily [K05646]
* ABCA13 (100030214): ATP binding cassette subfamily [K05647]
* ABCA5 (100024311): ATP binding cassette subfamily [K05648]
* ABCA8 (100029087): ATP-binding cassette sub-family [K05651]
* TAP1 (100026750): transporter 1, ATP binding cassette subfamily [K05653; EC 7.4.2.14]
* 100026438: antigen peptide transporter 2-like [K05654; EC 7.4.2.14]
* 100026571: antigen peptide transporter 2-like [K05654; EC 7.4.2.14]
* 100026215: antigen peptide transporter 2-like [K05654; EC 7.4.2.14]
* ABCB8 (100018101): ATP binding cassette subfamily [K05655]
* ABCB9 (100022822): ATP binding cassette subfamily [K05656]
* ABCB10 (100029331): ATP binding cassette subfamily [K05657]
* 100027271: multidrug resistance protein 1-like [K05658; EC 7.6.2.2]
* ABCB1 (100027288): multidrug resistance protein 1 [K05658; EC 7.6.2.2]
* ABCB4 (100462975): ATP-binding cassette, sub-family [K05659; EC 7.6.2.2]
* ABCB6 (100010684): ATP binding cassette subfamily [K05661]
* ABCB7 (100010563): ATP binding cassette subfamily [K05662]
* ABCB11 (100024107): ATP binding cassette subfamily [K05664]
* ABCC1 (100023220): ATP binding cassette subfamily [K05665; EC 7.6.2.3]

Name of this pathway: ABC transporters - Monodelphis domestica (gray short-tailed opossum)
KEGG pathway mdo02010
Class: Environmental Information Processing > Membrane transport
